Nucleocytoplasmic transport - Ustilaginoidea virens
KEGG pathway uvi03013
Organism: Ustilaginoidea virens (Eukaryotes > Fungi > Ascomycetes > Sordariomycetes)
Projected from a reference pathway through KEGG orthologs, so not all of it need apply to this organism.
Only part of this genome's gene assignments is listed here.
Class: Genetic Information Processing > Translation

Genes
  UV8b_04061 (66064839): elongation factor 1-alpha [K03231]
  UV8b_04436 (66065214): 60S ribosomal export protein NMD3 [K07562]
  UV8b_05266 (66066044): nucleoprotein TPR [K09291]
  UV8b_04622 (66065400): ubiquitin-conjugating enzyme E2 I [K10577]
  UV8b_04377 (66065155): ATP-dependent RNA helicase UAP56/SUB2 [K12812; EC 5.6.2.7]
  UV8b_01117 (66061895): RNA-binding protein 8A [K12876]
  UV8b_07449 (66068226): protein mago nashi [K12877]
  UV8b_06404 (66067181): THO complex subunit 1 [K12878]
  UV8b_04997 (66065775): THO complex subunit 2 [K12879]
  UV8b_01239 (66062017): THO complex subunit 3 [K12880]
  UV8b_00733 (66061511): THO complex subunit 4 [K12881]
  UV8b_03943 (66064721): THO complex subunit 4 [K12881]
  UV8b_02788 (66063566): nuclear cap-binding protein subunit 1 [K12882]
  UV8b_06484 (66067261): nuclear cap-binding protein subunit 2 [K12883]
  UV8b_06968 (66067745): ATP-dependent RNA helicase [K13025; EC 5.6.2.7]
  UV8b_02541 (66063319): serine/arginine repetitive matrix protein 1 [K13171]
  UV8b_02567 (66063345): THO complex subunit 5 [K13174]
  UV8b_06198 (66066975): protein transport protein SEC13 [K14004]
  UV8b_02168 (66062946): nuclear RNA export factor [K14284]
  UV8b_06688 (66067465): NTF2-related export protein 1/2 [K14285]
  UV8b_03566 (66064344): exportin-T [K14288]
  UV8b_03039 (66063817): exportin-5 [K14289]
  UV8b_00767 (66061545): exportin-1 [K14290]
  UV8b_02275 (66063053): importin subunit beta-1 [K14293]
  UV8b_02431 (66063209): partner of Y14 and mago [K14294]
  UV8b_05449 (66066226): nuclear pore complex protein Nup98-Nup96 [K14297]
  UV8b_00389 (66061167): mRNA export factor [K14298]
  UV8b_01514 (66062292): nucleoporin SEH1 [K14299]
  UV8b_07323 (66068100): nuclear pore complex protein Nup133 [K14300]
  UV8b_04590 (66065368): nuclear pore complex protein Nup107 [K14301]
  UV8b_02390 (66063168): nuclear pore complex protein Nup160 [K14303]
  UV8b_03951 (66064729): nuclear pore complex protein Nup62 [K14306]
  UV8b_00193 (66060971): nucleoporin p58/p45 [K14307]
  UV8b_02255 (66063033): nuclear pore complex protein Nup54 [K14308]
  UV8b_01283 (66062061): nuclear pore complex protein Nup93 [K14309]
  UV8b_06513 (66067290): nuclear pore complex protein Nup205 [K14310]
  UV8b_06537 (66067314): nuclear pore complex protein Nup188 [K14311]
  UV8b_05009 (66065787): nuclear pore complex protein Nup155 [K14312]
  UV8b_01345 (66062123): nucleoporin NDC1 [K14315]
  UV8b_02920 (66063698): Ran GTPase-activating protein 1 [K14319]
  UV8b_06279 (66067056): histone deacetylase complex subunit SAP18 [K14324]
  UV8b_02290 (66063068): RNA-binding protein with serine-rich domain 1 [K14325]
  UV8b_04598 (66065376): regulator of nonsense transcripts 1 [K14326; EC 5.6.2.5, 5.6.2.3]
  UV8b_00955 (66061733): regulator of nonsense transcripts 2 [K14327]
  UV8b_06158 (66066935): regulator of nonsense transcripts 3 [K14328]
  UV8b_03096 (66063874): importin subunit alpha-6/7 [K15042]
  UV8b_01075 (66061853): transportin-3 [K15436]
  UV8b_03831 (66064609): exportin-2 (importin alpha re-exporter) [K18423]
  UV8b_07484 (66068261): ATP-dependent RNA helicase DDX19/DBP5 [K18655; EC 5.6.2.7]
  UV8b_06941 (66067718): nucleoporin GLE1 [K18723]
  UV8b_03716 (66064494): nucleoporin POM34 [K18724]
  UV8b_01426 (66062204): nucleoporin POM152 [K18725]
  UV8b_05956 (66066733): transportin-1 [K18752]
  UV8b_07128 (66067905): importin-4 [K20221]
  UV8b_07913 (66068690): importin-5 [K20222]
  UV8b_04137 (66064915): importin-7 [K20223]
  UV8b_06778 (66067555): importin-9 [K20224]
  UV8b_01045 (66061823): transmembrane protein 33 [K20724]
  UV8b_05217 (66065995): protein ELYS [K25129]
  UV8b_01562 (66062340): importin-11 [K25201]
